# Cellular respiration > tricarboxylic acid cycle > succinate dehydrogenase complex > components > iron-sulphur component SDH2

Organism: Vaccinium macrocarpon
Source: MapMan bin assignment (PLAZA 5.0)

Genes assigned to this bin (2):
- vmacro12951
- vmacro18308

Identifier: 2.3.6.1.2
Parent bin: Cellular respiration > tricarboxylic acid cycle > succinate dehydrogenase complex > components
